# Amino acid metabolism > biosynthesis > glutamate family > glutamate-derived amino acids > gamma-aminobutyrate (GABA) > glutamate decarboxylase

Organism: Setaria viridis
Source: MapMan bin assignment (PLAZA 5.0)

Genes assigned to this bin (5):
- LOC117861090 (glutamate decarboxylase 1)
- LOC117839734 (glutamate decarboxylase 1)
- LOC117836422 (glutamate decarboxylase 1)
- LOC117862746 (glutamate decarboxylase 2)
- Sevir.7G121800

Identifier: 4.1.1.1.3.1
Parent bin: Amino acid metabolism > biosynthesis > glutamate family > glutamate-derived amino acids > gamma-aminobutyrate (GABA)
